AGORA2 Blastococcus massiliensis AP3: Vitamin B2 metabolism
Organism: Blastococcus massiliensis AP3
11 reactions and 7 genes.

1. 3,4-Dihydroxy-2-butanone-4-phosphate synthase, EC 4.1.99.12
   D-ribulose 5-phosphate(2-) -> 3,4-dihydroxy-2-butanone 4-phosphate + Formate + H+  (cytosol)
   Genes: g.208017.CDS.237 and g.208017.CDS.237

2. riboflavin synthase, EC 2.5.1.9
   4-(1-D-Ribitylamino)-5-aminouracil + 3,4-dihydroxy-2-butanone 4-phosphate -> 6,7-Dimethyl-8-(1-D-ribityl)lumazine + 2 H2O + phosphate  (cytosol)
   Genes: g.208017.CDS.776

3. riboflavin synthase, EC 2.5.1.9
   2 6,7-Dimethyl-8-(1-D-ribityl)lumazine -> 4-(1-D-Ribitylamino)-5-aminouracil + Riboflavin  (cytosol)
   Genes: g.208017.CDS.109

4. Riboflavin Kinase, EC 2.7.1.26
   ATP + Riboflavin -> ADP + FMN + H+  (cytosol)
   Genes: g.208017.CDS.1950 and g.208017.CDS.1950

5. FMN Adenylyltransferase, EC 2.7.7.2
   ATP + FMN + H+ -> FAD + Diphosphate  (cytosol)
   Genes: g.208017.CDS.1950 and g.208017.CDS.1950

6. FMN reductase, EC 1.5.1.29
   FMN + H+ + NADH -> Reduced FMN + NAD+  (cytosol)
   Genes: g.208017.CDS.3303

7. GTP cyclohydrolase II, EC 3.5.4.25
   GTP + 3 H2O -> 2,5-Diamino-6-hydroxy-4-(5-phosphoribosylamino)-pyrimidine + Formate + 2 H+ + Diphosphate  (cytosol)
   Genes: g.208017.CDS.237

8. diaminohydroxyphosphoribosylaminopyrimidine deaminase, EC 3.5.4.26
   2,5-Diamino-6-hydroxy-4-(5-phosphoribosylamino)-pyrimidine + H2O + H+ -> 5-Amino-6-(5-phosphoribosylamino)uracil + Ammonium  (cytosol)
   Genes: g.208017.CDS.453 and g.208017.CDS.453

9. 5-amino-6-(5-phosphoribosylamino)uracil reductase, EC 1.1.1.193
   5-Amino-6-(5-phosphoribosylamino)uracil + H+ + NADPH -> 5-Amino-6-(5-phosphoribitylamino)uracil + NADP+  (cytosol)
   Genes: g.208017.CDS.453 or g.208017.CDS.453

10. pyrimidine phosphatase, EC 3.1.3.-
   5-Amino-6-(5-phosphoribitylamino)uracil + H2O -> 4-(1-D-Ribitylamino)-5-aminouracil + phosphate  (cytosol)

11. GTP diphosphokinase, EC 2.7.6.5
   ATP + GTP -> AMP + Guanosine 3-diphosphate 5-triphosphate + H+  (cytosol)
   Genes: g.208017.CDS.42

Genes: g.208017.CDS.453, g.208017.CDS.237, g.208017.CDS.1950, g.208017.CDS.3303, g.208017.CDS.42, g.208017.CDS.776, g.208017.CDS.109